Organism: Oryza sativa Japonica Group
Source: MapMan bin assignment (MapMan store resource 541)

Genes assigned to this bin (1):
- LOC9268832 (uncharacterized LOC9268832)

MapMan bin: Cellular respiration > oxidative phosphorylation > ATP synthase complex > membrane MF0 subcomplex > subunit f
Identifier: 2.4.6.1.6
Parent bin: Cellular respiration > oxidative phosphorylation > ATP synthase complex > membrane MF0 subcomplex
